A KEGG organism pathway
Organism: Enterobacter kobei ENHKU01 (Prokaryotes > Bacteria > Enterobacteria > Enterobacter)
Derived from the reference map by orthology, which does not show that the pathway is active here.
Only part of this genome's gene assignments is listed here.

## Genes
  ECENHK_08580: fimbrial protein [K07345]

The pathway described above: Shigellosis - Enterobacter kobei ENHKU01
KEGG pathway eno05131
Class: Human Diseases > Infectious disease: bacterial
